Chromatin organisation > nucleosome remodeling > other chromatin remodeling activities > SMARCAL1-like group
Daucus carota, MapMan bin assignment (PLAZA 5.0)

Identifier: 12.4.8.4
Parent bin: Chromatin organisation > nucleosome remodeling > other chromatin remodeling activities
Child terms with annotated genes: Chromatin organisation > nucleosome remodeling > other chromatin remodeling activities > SMARCAL1-like group > chromatin remodeling factor (SMARCAL1) (1)

Chromatin organisation > nucleosome remodeling > other chromatin remodeling activities > SMARCAL1-like group > chromatin remodeling factor (SMARCAL1) (1):
- DCAR_026018
